Fatty acid biosynthesis in Virgisporangium aliadipatigenens

Class: Lipid metabolism. Proteins placed by automatic annotation (unreviewed entries).

Member: beta-ketoacyl-[acyl-carrier-protein] synthase III (EC 2.3.1.180). Genes: fabH4 (Val02_39180, A0A8J3YMJ4)
  malonyl-[ACP] + acetyl-CoA + H(+) = 3-oxobutanoyl-[ACP] + CO2 + CoA [RHEA:12080]
Member: beta-ketoacyl-[acyl-carrier-protein] synthase I (EC 2.3.1.41); beta-ketoacyl-[acyl-carrier-protein] synthase II (EC 2.3.1.179). Genes: fabF (Val02_39200, A0A8J4DQX0)
  a fatty acyl-[ACP] + malonyl-[ACP] + H(+) = a 3-oxoacyl-[ACP] + holo-[ACP] + CO2 [RHEA:22836]
  (9Z)-hexadecenoyl-[ACP] + malonyl-[ACP] + H(+) = 3-oxo-(11Z)-octadecenoyl-[ACP] + holo-[ACP] + CO2 [RHEA:55040]
Other members. Genes: acpP (Val02_39190, A0A8J3YNR3)
